Organism: Bacterioplanoides SCSIO 12839, genome GCF_024397975.1 (Gammaproteobacteria); 9 of 9 orthologous groups of one pathway present.

- LpxA, Acyl-[acyl carrier protein]--UDP-N-acetylglucosamine O-acyltransferase (COG1043; EC 2.3.1.129): KFF03_RS03985 (WP_255859040.1, 256 aa)
- LpxC, UDP-3-O-acyl-N-acetylglucosamine deacetylase (COG0774; EC 3.5.1.108): KFF03_RS04705 (WP_255859235.1, 302 aa)
- LpxD, UDP-3-O-[3-hydroxymyristoyl] glucosamine N-acyltransferase (COG1044; EC 2.3.1.191): KFF03_RS03975 (WP_255859039.1, 340 aa)
- LpxB, Lipid A disaccharide synthetase (COG0763; EC 2.4.1.182): KFF03_RS03990 (WP_255859041.1, 377 aa)
- LpxK, Tetraacyldisaccharide-1-P 4'-kinase (Lipid A 4'-kinase) (COG1663; EC 2.7.1.130): KFF03_RS08895 (WP_255860755.1, 330 aa)
- KdsA, 3-deoxy-D-manno-octulosonic acid (KDO) 8-phosphate synthase (COG2877; EC 2.5.1.55): KFF03_RS14720 (WP_255857672.1, 279 aa)
- KdsB, CMP-2-keto-3-deoxyoctulosonic acid synthetase (COG1212; EC 2.7.7.38): KFF03_RS10315 (WP_255856810.1, 255 aa)
- KdtA, 3-deoxy-D-manno-octulosonic-acid transferase (COG1519; EC 2.4.99.12;EC 2.4.99.13): KFF03_RS00575 (WP_255858349.1, 421 aa)
- LpxP, Palmitoleoyl-ACP: Kdo2-lipid-IV acyltransferase (COG1560; EC 2.3.1.242): KFF03_RS08615 (WP_255860684.1, 309 aa), KFF03_RS08620 (WP_255860685.1, 309 aa), KFF03_RS17490 (WP_255858207.1, 302 aa)

Pathway or system: Lipid A biosynthesis.
